One subsystem of EMBL GEMs Streptomyces tsukubensis F601, a genome-scale metabolic model of Streptomyces tsukubensis F601: 12 reactions and 8 genes.
The model file names no subsystems; reactions are grouped by the subsystem or pathway that their identifiers have in BiGG, VMH, KEGG or MetaCyc, so a group may be only a fragment of its pathway.

1. Stearoyl CoA desaturase  n C180CoA   n C181CoA, EC 1.14.19.1
   H+ + NADPH + O2 + Stearoyl-CoA (n-C18:0CoA) → 2 H2O + NADP+ + Octadecenoyl-CoA (n-C18:1CoA)  (cytosol)
   Genes: WP_077965721.1

2. FAO10
   ATP + 9 CoA + 7 FAD + 8 H2O + 8 NAD+ + Octadecenoate (n-C18:1) → 9 Acetyl-CoA + AMP + 7 FADH2 + 8 H+ + 8 NADH + Diphosphate  (cytosol)
   Genes: WP_077965188.1 and WP_077965737.1 and WP_077965739.1 and WP_077973898.1

3. FAO11
   ATP + 8 CoA + 6 FAD + 7 H2O + Hexadecenoate (n-C16:1) + 7 NAD+ → 8 Acetyl-CoA + AMP + 6 FADH2 + 7 H+ + 7 NADH + Diphosphate  (cytosol)
   Genes: WP_077965188.1 and WP_077965737.1 and WP_077965739.1 and WP_077973898.1

4. Fatty acid synthase  n C140, EC 2.3.1.85
   Dodecanoate (n-C12:0) + 3 H+ + Malonyl-CoA + 2 NADPH → CO2 + CoA + H2O + 2 NADP+ + Tetradecanoate (n-C14:0)  (cytosol)
   Genes: WP_077969596.1

5. Fatty acid oxidation (tetradecanoate)
   ATP + 7 CoA + 6 FAD + 6 H2O + 6 NAD+ + Tetradecanoate (n-C14:0) → 7 Acetyl-CoA + AMP + 6 FADH2 + 6 H+ + 6 NADH + Diphosphate  (cytosol)
   Genes: WP_077965188.1 and WP_077965737.1 and WP_077965739.1 and WP_077973898.1

6. Malonyl-CoA Decarboxylase cytoplasmic, EC 4.1.1.9
   H+ + Malonyl-CoA → Acetyl-CoA + CO2  (cytosol)
   Genes: WP_077970993.1

7. PLCD
   H2O + Phosphatidyl 1D myo inositol → 1,2-Diacyl-sn-glycerol (dihexadecanoyl, n-C16:0) + H+ + 1D-myo-Inositol 1-phosphate  (cytosol)
   Genes: WP_077964348.1

8. PLIPA1E160, EC 3.1.1.32
   H2O + Phosphatidylethanolamine (dihexadecanoyl, n-C16:0) → 2-Acyl-sn-glycero-3-phosphoethanolamine (n-C16:0) + H+ + Hexadecanoate (n-C16:0)  (cytosol)

9. Fatty acid oxidation (n-C16:0)
   ATP + 8 CoA + 7 FAD + 7 H2O + Hexadecanoate (n-C16:0) + 7 NAD+ → 8 Acetyl-CoA + AMP + 7 FADH2 + 7 H+ + 7 NADH + Diphosphate  (cytosol)
   Genes: WP_077965188.1 and WP_077965737.1 and WP_077965739.1 and WP_077973898.1

10. PLIPA1E180, EC 3.1.1.32
   H2O + Phosphatidylethanolamine (dioctadecanoyl, n-C18:0) → 2-Acyl-sn-glycero-3-phosphoethanolamine (n-C18:0) + H+ + Octadecanoate (n-C18:0)  (cytosol)

11. Fatty acid oxidation (octadecanoate)
   ATP + 9 CoA + 8 FAD + 8 H2O + 8 NAD+ + Octadecanoate (n-C18:0) → 9 Acetyl-CoA + AMP + 8 FADH2 + 8 H+ + 8 NADH + Diphosphate  (cytosol)
   Genes: WP_077965188.1 and WP_077965737.1 and WP_077965739.1 and WP_077973898.1

12. FAS200
   3 H+ + Malonyl-CoA + 2 NADPH + Octadecanoate (n-C18:0) → CO2 + CoA + H2O + 2 NADP+ + Arachidic acid  (cytosol)

Genes: WP_077965721.1, WP_077965188.1, WP_077965737.1, WP_077965739.1, WP_077973898.1, WP_077969596.1, WP_077970993.1, WP_077964348.1

Subsystem: Fatty Acid Metabolism